Organism: Brachionus plicatilis. Proteins placed by automatic annotation (unreviewed entries).

Sub-pathway: 5-amino-1-(5-phospho-D-ribosyl)imidazole-4-carboxamide from 5-amino-1-(5-phospho-D-ribosyl)imidazole-4-carboxylate
Step 2 of 2: adenylosuccinate lyase (EC 4.3.2.2). Genes: BpHYR1_049527 (A0A3M7QQT9)
  N(6)-(1,2-dicarboxyethyl)-AMP = fumarate + AMP [RHEA:16853]
  (2S)-2-[5-amino-1-(5-phospho-beta-D-ribosyl)imidazole-4-carboxamido]succinate = 5-amino-1-(5-phospho-beta-D-ribosyl)imidazole-4-carboxamide + fumarate [RHEA:23920]

Pathway: IMP biosynthesis via de novo pathway (purine metabolism) in Brachionus plicatilis.
